Organism: Brooklawnia sp. SH051, genome GCF_030297015.1 (Actinomycetota); 4 of 5 orthologous groups of one pathway present.

- DeoD, Purine-nucleoside phosphorylase (COG0813; EC 2.4.2.1): QUE25_RS04690 (WP_286267995.1, 245 aa)
- Apt, Adenine/guanine phosphoribosyltransferases (COG0503; EC 2.4.2.7): QUE25_RS14360 (WP_286266191.1, 181 aa)
- HptA, Hypoxanthine-guanine phosphoribosyltransferase (COG0634; EC 2.4.2.8): QUE25_RS04325 (WP_286267921.1, 183 aa)
- Hpt1, Hypoxanthine phosphoribosyltransferase (COG2236; EC  2.4.2.8;EC 2.4.2.22): QUE25_RS03345 (WP_286267558.1, 169 aa)
Not found in this genome: XapA (COG0005)

Pathway or system: Purine salvage.
